Betaine biosynthesis via choline pathway in Aspergillus vadensis CBS 113365

Class: Amine and polyamine biosynthesis. Proteins placed by automatic annotation (unreviewed entries).

Sub-pathway: betaine aldehyde from choline (monooxygenase route)
Step 1 of 1: choline monooxygenase (EC 1.14.15.7). Genes: BO88DRAFT_445813 (A0A319B0P0), BO88DRAFT_489376 (A0A319BAC2), BO88DRAFT_410640 (A0A319BKI1)
  choline + 2 reduced [2Fe-2S]-[ferredoxin] + O2 + 2 H(+) = betaine aldehyde hydrate + 2 oxidized [2Fe-2S]-[ferredoxin] + H2O [RHEA:17769]
